Organism: Actinomadura graeca 32-07, genome GCF_019175365.1 (Actinomycetota); 12 of 12 orthologous groups of one pathway present.

- ArgA, N-acetylglutamate synthase (COG1246; EC 2.3.1.1): AGRA3207_RS23480 (WP_231329201.1, 176 aa), AGRA3207_RS35040 (WP_231331532.1, 165 aa)
- ArgJ, Glutamate N-acetyltransferase (ornithine transacetylase) (COG1364; EC 2.3.1.1;EC 2.3.1.35): AGRA3207_RS03520 (WP_231333109.1, 385 aa)
- ArgB, N-acetylglutamate kinase (COG0548; EC 2.7.2.8): AGRA3207_RS03515 (WP_231333108.1, 300 aa), AGRA3207_RS17070 (WP_231335639.1, 274 aa)
- ArgC, N-acetyl-gamma-glutamylphosphate reductase (COG0002; EC 1.2.1.38): AGRA3207_RS03525 (WP_231333110.1, 342 aa), AGRA3207_RS17065 (WP_231335638.1, 355 aa)
- ArgD, Acetylornithine aminotransferase (COG0160; EC 2.6.1.11): AGRA3207_RS05810 (WP_231333515.1, 417 aa), AGRA3207_RS09050 (WP_231334114.1, 450 aa), AGRA3207_RS09605 (WP_231334218.1, 768 aa), AGRA3207_RS11825 (WP_231334646.1, 1000 aa), AGRA3207_RS31830 (WP_231330820.1, 435 aa), AGRA3207_RS35090 (WP_231331544.1, 420 aa)
- ArgD, Acetylornithine aminotransferase (COG4992; EC 2.6.1.11;EC 2.6.1.17): AGRA3207_RS03510 (WP_231333107.1, 402 aa), AGRA3207_RS11470 (WP_231334579.1, 419 aa), AGRA3207_RS29285 (WP_231330312.1, 396 aa), AGRA3207_RS36285 (WP_231331842.1, 472 aa)
- ArgE, Acetylornithine deacetylase (COG0624; EC 3.5.1.16): AGRA3207_RS04035 (WP_231336226.1, 422 aa), AGRA3207_RS17010 (WP_231335630.1, 454 aa), AGRA3207_RS17075 (WP_231335640.1, 672 aa), AGRA3207_RS23100 (WP_231329135.1, 436 aa), AGRA3207_RS29545 (WP_231330409.1, 356 aa), AGRA3207_RS29905 (WP_231330474.1, 463 aa), AGRA3207_RS30930 (WP_231330663.1, 404 aa), AGRA3207_RS32930 (WP_231331016.1, 510 aa), AGRA3207_RS33245 (WP_231331075.1, 437 aa), AGRA3207_RS33250 (WP_231331076.1, 427 aa)
- CarA, Carbamoylphosphate synthase small subunit (COG0505; EC 6.3.5.5): AGRA3207_RS17435 (WP_231335718.1, 404 aa), AGRA3207_RS34175 (WP_231331311.1, 372 aa)
- CarB, Carbamoylphosphate synthase large subunit (COG0458; EC 6.3.5.5): AGRA3207_RS17440 (WP_231335719.1, 1092 aa), AGRA3207_RS34180 (WP_231331312.1, 1111 aa)
- ArgF, Ornithine carbamoyltransferase (COG0078; EC 2.1.3.3): AGRA3207_RS03505 (WP_231333106.1, 305 aa)
- ArgG, Argininosuccinate synthase (COG0137; EC 6.3.4.5): AGRA3207_RS03495 (WP_231333105.1, 400 aa)
- ArgH, Argininosuccinate lyase (COG0165; EC 4.3.2.1): AGRA3207_RS03490 (WP_231333104.1, 469 aa)

Pathway or system: Arginine biosynthesis.
